A KEGG organism pathway
Organism: Acidiferrobacter thiooxydans (Prokaryotes > Bacteria > other Gammaproteobacteria > Acidiferrobacter)
The steps and any description are KEGG's general ones. This genome's genes are matched to them by orthology.
Only part of this genome's gene assignments is listed here.

Reactions:
* Selenate => Adenylyl selenate. ATP + Selenate <=> Diphosphate + Adenylyl selenate (R04929, EC 2.7.7.4). Catalysed by sulfate adenylyltransferase subunit 1: A9R16_014075; sulfate adenylyltransferase subunit 2: cysD (A9R16_014080); sulfate adenylyltransferase: sat (A9R16_013555).
* L-Selenocystathionine => Selenohomocysteine. L-Selenocystathionine + H2O <=> Selenohomocysteine + Ammonia + Pyruvate (R04941, EC 4.4.1.13). Catalysed by cysteine-S-conjugate beta-lyase: A9R16_009020.
* Selenohomocysteine => L-Selenomethionine. Selenohomocysteine + 5-Methyltetrahydropteroyltri-L-glutamate <=> L-Selenomethionine + Tetrahydropteroyltri-L-glutamate (R09365, EC 2.1.1.14). Catalysed by 5-methyltetrahydropteroyltriglutamate--homocysteine methyltransferase: metE (A9R16_014955).
* L-Selenomethionine => Selenomethionyl-tRNA(Met). ATP + L-Selenomethionine + tRNA(Met) <=> AMP + Diphosphate + Selenomethionyl-tRNA(Met) (R04773, EC 6.1.1.10). Catalysed by methionyl-tRNA synthetase: metG (A9R16_012515).
* Selenite => Hydrogen selenide. Hydrogen selenide + 3 NADP+ + 3 H2O <=> Selenite + 3 NADPH + 5 H+ (R03596, EC 1.8.1.9). Catalysed by thioredoxin reductase (NADPH): trxB (A9R16_004915).
* Methylselenic acid => Methaneselenol. 2 NADPH + 2 H+ + Methylselenic acid <=> 2 NADP+ + 2 H2O + Methaneselenol (R09372, EC 1.8.1.9). Catalysed by thioredoxin reductase (NADPH): trxB.

This pathway is Selenocompound metabolism - Acidiferrobacter thiooxydans.
KEGG pathway aty00450
Class: Metabolism > Metabolism of other amino acids
